A KEGG organism pathway
Organism: Mycobacterium hainanense (Prokaryotes > Bacteria > Actinomycetota > Mycobacterium)
Genes are placed on KEGG's reference pathway by orthology. The organism may not use every step.
Only part of this genome's gene assignments is listed here.

Reactions:
GTP => Formamidopyrimidine nucleoside triphosphate. GTP + H2O <=> Formamidopyrimidine nucleoside triphosphate (R00428, EC 3.5.4.16). Catalysed by GTP cyclohydrolase IA: folE (ACEL92_02740).
Formamidopyrimidine nucleoside triphosphate => 2,5-Diaminopyrimidine nucleoside triphosphate. Formamidopyrimidine nucleoside triphosphate + H2O <=> 2,5-Diaminopyrimidine nucleoside triphosphate + Formate (R05046, EC 3.5.4.16). Catalysed by GTP cyclohydrolase IA: folE.
2,5-Diaminopyrimidine nucleoside triphosphate <=> 2,5-Diamino-6-(5'-triphosphoryl-3',4'-trihydroxy-2'-oxopentyl)-amino-4-oxopyrimidine (R05048, EC 3.5.4.16). Catalysed by GTP cyclohydrolase IA: folE.
2,5-Diamino-6-(5'-triphosphoryl-3',4'-trihydroxy-2'-oxopentyl)-amino-4-oxopyrimidine => 7,8-Dihydroneopterin 3'-triphosphate. 7,8-Dihydroneopterin 3'-triphosphate + H2O <=> 2,5-Diamino-6-(5'-triphosphoryl-3',4'-trihydroxy-2'-oxopentyl)-amino-4-oxopyrimidine (R04639, EC 3.5.4.16). Catalysed by GTP cyclohydrolase IA: folE.
7,8-Dihydroneopterin => 6-(Hydroxymethyl)-7,8-dihydropterin. 7,8-Dihydroneopterin <=> Glycolaldehyde + 6-(Hydroxymethyl)-7,8-dihydropterin (R03504, EC 4.1.2.25). Catalysed by 7,8-dihydroneopterin aldolase/epimerase/oxygenase: folB (ACEL92_02750).
6-(Hydroxymethyl)-7,8-dihydropterin => 6-Hydroxymethyl-7,8-dihydropterin diphosphate. ATP + 6-(Hydroxymethyl)-7,8-dihydropterin <=> AMP + 6-Hydroxymethyl-7,8-dihydropterin diphosphate (R03503, EC 2.7.6.3). Catalysed by 2-amino-4-hydroxy-6-hydroxymethyldihydropteridine diphosphokinase: folK (ACEL92_02755).
6-(Hydroxymethyl)-7,8-dihydropterin => Dihydropteroate. 6-(Hydroxymethyl)-7,8-dihydropterin + 4-Aminobenzoate <=> Dihydropteroate + H2O (R03066, EC 2.5.1.15). Catalysed by dihydropteroate synthase: folP (ACEL92_02745).
6-Hydroxymethyl-7,8-dihydropterin diphosphate => Dihydropteroate. 6-Hydroxymethyl-7,8-dihydropterin diphosphate + 4-Aminobenzoate <=> Diphosphate + Dihydropteroate (R03067, EC 2.5.1.15). Catalysed by dihydropteroate synthase: folP.
GTP => (8S)-3',8-Cyclo-7,8-dihydroguanosine 5'-triphosphate. GTP + S-Adenosyl-L-methionine + Reduced acceptor <=> (8S)-3',8-Cyclo-7,8-dihydroguanosine 5'-triphosphate + 5'-Deoxyadenosine + L-Methionine + Acceptor (R09394, EC 4.1.99.22). Catalysed by GTP 3',8-cyclase: moaA (ACEL92_04840).
(8S)-3',8-Cyclo-7,8-dihydroguanosine 5'-triphosphate => Precursor Z. (8S)-3',8-Cyclo-7,8-dihydroguanosine 5'-triphosphate + H2O <=> Precursor Z + Diphosphate (R11372, EC 4.6.1.17). Catalysed by cyclic pyranopterin monophosphate synthase: moaC (ACEL92_04815).
7,8-Dihydroneopterin => 7,8-Dihydroxanthopterin. 7,8-Dihydroneopterin + Oxygen <=> 7,8-Dihydroxanthopterin + Formate + Glycolaldehyde (R11037, EC 1.13.11.81). Catalysed by 7,8-dihydroneopterin aldolase/epimerase/oxygenase: folB.
7,8-Dihydroneopterin <=> 7,8-Dihydromonapterin (R11073, EC 5.1.99.8). Catalysed by 7,8-dihydroneopterin aldolase/epimerase/oxygenase: folB.

The pathway described above: Folate biosynthesis - Mycobacterium hainanense
KEGG pathway mhaf00790
Class: Metabolism > Metabolism of cofactors and vitamins
